Kievitone biosynthesis

Organism: Zea mays ver5
Source: Plant Reactome R-ZMY-1119569

Inferred computationally, by protein orthology, from the curated rice pathway; names of forms and residue numbers follow that pathway's proteins.

Part of: Secondary metabolism

Steps:

Step 1: 2'-hydroxygenistein+dimethylallyl-PP->2,3-dehydrokievitone+diphosphate
Reaction: 2'-hydroxygenistein + DMAPP => 2,3-dehydrokievitone + PPi
Compartment: cytosol
Catalysed by: Homologues of polyprenyl synthetase (LOC_OS01G50760.1) [plastid stroma], dimethylallyltranstransferase activity (EC 2.5.1.1)
Where:
  DMAPP = prenyl diphosphate
  Homologues of polyprenyl synthetase (LOC_OS01G50760.1) = any of Zm00001eb155590, Zm00001eb361070

Members (2): Zm00001eb155590, Zm00001eb361070